Coenzyme F420 biosynthesis in Streptomyces coryli

Class: Cofactor biosynthesis. Proteins placed by automatic annotation (unreviewed entries).

Member: 2-phospho-L-lactate transferase (EC 2.7.8.28). Genes: fbiA (G5C51_31390, A0A6G4U9I8)
  enolpyruvoyl-2-diphospho-5'-guanosine + 7,8-didemethyl-8-hydroxy-5-deazariboflavin = dehydro coenzyme F420-0 + GMP + H(+) [RHEA:27510]
Member: phosphoenolpyruvate guanylyltransferase (EC 2.7.7.105). Genes: cofC (G5C51_08940, A0A6G4TWY3)
  phosphoenolpyruvate + GTP + H(+) = enolpyruvoyl-2-diphospho-5'-guanosine + diphosphate [RHEA:30519]
Member: coenzyme F420-1:gamma-L-glutamate ligase (EC 6.3.2.34); coenzyme F420-0:L-glutamate ligase (EC 6.3.2.31); dehydro coenzyme F420 reductase (EC 1.3.8.17). Genes: fbiB (G5C51_31385, A0A6G4U826)
  oxidized coenzyme F420-1 + GTP + L-glutamate = oxidized coenzyme F420-2 + GDP + phosphate + H(+) [RHEA:30523]
  oxidized coenzyme F420-0 + GTP + L-glutamate = oxidized coenzyme F420-1 + GDP + phosphate + H(+) [RHEA:30555]
  oxidized coenzyme F420-0 + FMN + H(+) = dehydro coenzyme F420-0 + FMNH2 [RHEA:60360]
